Peptidoglycan biosynthesis in Microbacterium enclense

Class: Cell wall biogenesis. Proteins placed by automatic annotation (unreviewed entries).

Member: D-alanine--D-alanine ligase (EC 6.3.2.4). Genes: ddl (SAMN05216418_1164, A0A1G6HG39)
  2 D-alanine + ATP = D-alanyl-D-alanine + ADP + phosphate + H(+) [RHEA:11224]
Member: UDP-N-acetylmuramate dehydrogenase (EC 1.3.1.98). Genes: murB (SAMN05216418_2587, A0A1G6MP76)
  UDP-N-acetyl-alpha-D-muramate + NADP(+) = UDP-N-acetyl-3-O-(1-carboxyvinyl)-alpha-D-glucosamine + NADPH + H(+) [RHEA:12248]
Member: glutamate racemase (EC 5.1.1.3). Genes: murI (SAMN05216418_1091, A0A1G6HE65)
  L-glutamate = D-glutamate [RHEA:12813]
Member: UDP-N-acetylmuramoyl-L-alanine--D-glutamate ligase (EC 6.3.2.9). Genes: murD (SAMN05216418_2218, A0A1G6L4T3)
  UDP-N-acetyl-alpha-D-muramoyl-L-alanine + D-glutamate + ATP = UDP-N-acetyl-alpha-D-muramoyl-L-alanyl-D-glutamate + ADP + phosphate + H(+) [RHEA:16429]
Member: UDP-N-acetylglucosamine 1-carboxyvinyltransferase (EC 2.5.1.7). Genes: murA (SAMN05216418_1161, A0A1G6HFY8)
  phosphoenolpyruvate + UDP-N-acetyl-alpha-D-glucosamine = UDP-N-acetyl-3-O-(1-carboxyvinyl)-alpha-D-glucosamine + phosphate [RHEA:18681]
Member: UDP-N-acetylmuramate--L-alanine ligase (EC 6.3.2.8). Genes: murC (SAMN05216418_2221, A0A1G6L4T5)
  UDP-N-acetyl-alpha-D-muramate + L-alanine + ATP = UDP-N-acetyl-alpha-D-muramoyl-L-alanine + ADP + phosphate + H(+) [RHEA:23372]
Member: UDP-N-acetylmuramoyl-tripeptide--D-alanyl-D-alanine ligase (EC 6.3.2.10). Genes: murF (SAMN05216418_2216, A0A1G6L671)
  D-alanyl-D-alanine + UDP-N-acetyl-alpha-D-muramoyl-L-alanyl-gamma-D-glutamyl-meso-2,6-diaminopimelate + ATP = UDP-N-acetyl-alpha-D-muramoyl-L-alanyl-gamma-D-glutamyl-meso-2,6-diaminopimeloyl-D-alanyl-D-alanine + ADP + phosphate + H(+) [RHEA:28374]
Member: phospho-N-acetylmuramoyl-pentapeptide-transferase (EC 2.7.8.13). Genes: mraY (SAMN05216418_2217, A0A1G6L4Y0)
  UDP-N-acetyl-alpha-D-muramoyl-L-alanyl-gamma-D-glutamyl-meso-2,6-diaminopimeloyl-D-alanyl-D-alanine + di-trans,octa-cis-undecaprenyl phosphate = di-trans,octa-cis-undecaprenyl diphospho-N-acetyl-alpha-D-muramoyl-L-alanyl-D-glutamyl-meso-2,6-diaminopimeloyl-D-alanyl-D-alanine + UMP [RHEA:28386]
Member: undecaprenyldiphospho-muramoylpentapeptide beta-N-acetylglucosaminyltransferase (EC 2.4.1.227). Genes: murG (SAMN05216418_2220, A0A1G6L540)
  di-trans,octa-cis-undecaprenyl diphospho-N-acetyl-alpha-D-muramoyl-L-alanyl-D-glutamyl-meso-2,6-diaminopimeloyl-D-alanyl-D-alanine + UDP-N-acetyl-alpha-D-glucosamine = di-trans,octa-cis-undecaprenyl diphospho-[N-acetyl-alpha-D-glucosaminyl-(1->4)]-N-acetyl-alpha-D-muramoyl-L-alanyl-D-glutamyl-meso-2,6-diaminopimeloyl-D-alanyl-D-alanine + UDP + H(+) [RHEA:31227]
Other members. Genes: SAMN05216418_0839 (A0A1G6GYY6), SAMN05216418_1422 (A0A1G6HS19), murE (SAMN05216418_2038, A0A1G6KN67)
